Fatty acid metabolism in Lynx canadensis

Class: Lipid metabolism. Proteins placed by automatic annotation (unreviewed entries).

Member: palmitoyl-CoA hydrolase (EC 3.1.2.2). Genes: ACOT11 (A0A667IPK9)
  hexadecanoyl-CoA + H2O = hexadecanoate + CoA + H(+) [RHEA:16645]
  tetradecanoyl-CoA + H2O = tetradecanoate + CoA + H(+) [RHEA:40119]
  dodecanoyl-CoA + H2O = dodecanoate + CoA + H(+) [RHEA:30135]
  butanoyl-CoA + H2O = butanoate + CoA + H(+) [RHEA:40111]
Member: unspecific monooxygenase (EC 1.14.14.1). Genes: CYP2E1 (A0A667HC73)
  an organic molecule + reduced [NADPH--hemoprotein reductase] + O2 = an alcohol + oxidized [NADPH--hemoprotein reductase] + H2O + H(+) [RHEA:17149]
  (5Z,8Z,11Z,14Z,17Z)-eicosapentaenoate + reduced [NADPH--hemoprotein reductase] + O2 = 19-hydroxy-(5Z,8Z,11Z,14Z,17Z)-eicosapentaenoate + oxidized [NADPH--hemoprotein reductase] + H2O + H(+) [RHEA:39787]
  (5Z,8Z,11Z)-eicosatrienoate + reduced [NADPH--hemoprotein reductase] + O2 = 19-hydroxy-(5Z,8Z,11Z)-eicosatrienoate + oxidized [NADPH--hemoprotein reductase] + H2O + H(+) [RHEA:50076]
  dodecanoate + reduced [NADPH--hemoprotein reductase] + O2 = 11-hydroxydodecanoate + oxidized [NADPH--hemoprotein reductase] + H2O + H(+) [RHEA:39751]
  (4Z,7Z,10Z,13Z,16Z,19Z)-docosahexaenoate + reduced [NADPH--hemoprotein reductase] + O2 = 21-hydroxy-(4Z,7Z,10Z,13Z,16Z,19Z)-docosahexaenoate + oxidized [NADPH--hemoprotein reductase] + H2O + H(+) [RHEA:50088]
  tetradecanoate + reduced [NADPH--hemoprotein reductase] + O2 = 13-hydroxytetradecanoate + oxidized [NADPH--hemoprotein reductase] + H2O + H(+) [RHEA:50096]
Member: acetyl-CoA hydrolase (EC 3.1.2.1). Genes: ACOT12 (A0A667FPB0)
  butanoyl-CoA + H2O = butanoate + CoA + H(+) [RHEA:40111]
  acetyl-CoA + H2O = acetate + CoA + H(+) [RHEA:20289]
  hexanoyl-CoA + H2O = hexanoate + CoA + H(+) [RHEA:40115]
Other members. Genes: PEDS1 (A0A667GTC6)
